Riboflavin metabolism in Wolbachia sp. subsp. Drosophila simulans (strain wRi)
Subsystem of Path2Models BMID000000141923, a genome-scale metabolic model of Wolbachia sp. subsp. Drosophila simulans (strain wRi). It holds 10 reactions and 12 genes.
The model assigns no subsystems; reactions are grouped by the KEGG pathway of their KEGG reaction, so a group may be only a fragment of its pathway. Arrows are two-way because the pipeline did not curate directions.

- H(+) + ATP + flavin mononucleotide <-> diphosphate(3-) + FAD in the intracellular. ATP:FMN adenylyltransferase (EC 2.7.7.2), encoded by WRi_006020 or MetaCyc_GHAN_563_MONOMER. KEGG R00161.
- 3 H2O + GTP <-> 2 H(+) + diphosphate(3-) + formate + 2,5-diamino-4-hydroxy-6-(5-phosphonatoribosylamino)pyrimidine(3-) in the intracellular. GTP 7,8-8,9-dihydrolase (diphosphate-forming) (EC 3.5.4.25), encoded by WRi_000040 or MetaCyc_GHAN_4_MONOMER. KEGG R00425.
- H(+) + H2O + 2,5-diamino-4-hydroxy-6-(5-phosphonatoribosylamino)pyrimidine(3-) <-> NH4(+) + 5-amino-6-(5-phospho-D-ribosylamino)uracil in the intracellular. 2,5-Diamino-6-hydroxy-4-(5-phosphoribosylamino)-pyrimidine 2-aminohydrolase (EC 3.5.4.26), encoded by WRi_006500 or MetaCyc_GHAN_609_MONOMER. KEGG R03459.
- H(+) + 5-amino-6-(5-phospho-D-ribosylamino)uracil + NADPH <-> 5-amino-6-(5-phospho-D-ribitylamino)uracil + NADP(+) in the intracellular. 5-amino-6-(5-phosphoribitylamino)uracil:NADP+ 1'-oxidoreductase (EC 1.1.1.193), encoded by WRi_006500 or MetaCyc_GHAN_609_MONOMER. KEGG R03458.
- 5-amino-6-(D-ribitylamino)uracil + phosphate <-> 5-amino-6-(5-phospho-D-ribitylamino)uracil + H2O in the intracellular. R07280 (EC 3.1.3.-), no gene assigned. KEGG R07280.
- H(+) + 1-deoxy-L-glycero-tetrulose 4-phosphate + formate <-> D-ribulose 5-phosphate(2-) in the intracellular. D-ribulose 5-phosphate formate-lyase (L-3,4-dihydroxybutan-2-one 4-phosphate-forming) (EC 4.1.99.12), encoded by WRi_004900 or MetaCyc_GHAN_454_MONOMER. KEGG R07281.
- H(+) + flavin mononucleotide + ADP <-> riboflavin + ATP in the intracellular. ATP:riboflavin 5'-phosphotransferase (EC 2.7.1.26), encoded by WRi_006020 or MetaCyc_GHAN_563_MONOMER. KEGG R00549.
- H(+) + riboflavin + 5-amino-6-(D-ribitylamino)uracil <-> H(+) + 2 6,7-dimethyl-8-(1-D-ribityl)lumazine in the intracellular. 6,7-Dimethyl-8-(1-D-ribityl)lumazine:6,7-dimethyl-8-(1-D-ribityl)lumazine 2,3-butanediyltransferase (EC 2.5.1.9), encoded by WRi_001220 or MetaCyc_GHAN_112_MONOMER. KEGG R00066.
- H(+) + 6,7-dimethyl-8-(1-D-ribityl)lumazine + 2 H2O + phosphate <-> H(+) + 1-deoxy-L-glycero-tetrulose 4-phosphate + 5-amino-6-(D-ribitylamino)uracil in the intracellular. 5-amino-6-(D-ribitylamino)uracil butanedionetransferase (EC 2.5.1.78, 2.5.1.9), encoded by WRi_002270 or MetaCyc_GHAN_208_MONOMER. KEGG R04457.
- H(+) + CDP + flavin mononucleotide <-> riboflavin + CTP(3-) in the intracellular. CTP:riboflavin 5'-phosphotransferase (EC 2.7.1.161), encoded by WRi_006020. KEGG R08574.

Genes: WRi_004900, MetaCyc_GHAN_454_MONOMER, WRi_006020, MetaCyc_GHAN_563_MONOMER, WRi_000040, MetaCyc_GHAN_4_MONOMER, WRi_006500, MetaCyc_GHAN_609_MONOMER, WRi_002270, MetaCyc_GHAN_208_MONOMER, WRi_001220, MetaCyc_GHAN_112_MONOMER